Pathway: Cytokine-cytokine receptor interaction - Felis catus (domestic cat)
KEGG pathway fca04060
Organism: Felis catus (domestic cat) (Eukaryotes > Animals > Mammals > Carnivora)
Projected from a reference pathway through KEGG orthologs, so not all of it need apply to this organism.
Class: Environmental Information Processing > Signaling molecules and interaction

Cytokines are soluble extracellular proteins or glycoproteins that are crucial intercellular regulators and mobilizers of cells engaged in innate as well as adaptive inflammatory host defenses, cell growth, differentiation, cell death, angiogenesis, and development and repair processes aimed at the restoration of homeostasis. Cytokines are released by various cells in the body, usually in response to an activating stimulus, and they induce responses through binding to specific receptors on the cell surface of target cells. Cytokines can be grouped by structure into different families and their receptors can likewise be grouped.

## Interactions and regulation (reference wiring, genes placed by orthology)
* Key: -> activation, -| inhibition, => induced expression, =| repressed expression, --- binding, -+- dissociation, ..> indirect effect, -/- lost interaction, ... state change.
* IL6 -> the complex of IL6ST + IL6R
* IFNN group (IFNN, IFNA8, IFNA7, IFNA5, 101081371 [IFNA], 101088440 [IFNA], 111557596 [IFNA]) -> the complex of IFNAR2 + IFNAR1
* TNF -> TNFRSF1A; TNFRSF1B
* CCL1 -> CCR8; ACKR4
* CCL25 -> CCR9; ACKR4
* CCL19 -> ACKR4; CCR7
* CCL21 -> ACKR4; CCR7
* 100302540 [CCL3]/101081091 [CCL3] -> CCR5
* 100302541 [CCL4] -> CCR5
* 102901432 [CXCL1_2_3]/111560177 [CXCL1_2_3]/111560178 [CXCL1_2_3] -> 101085650 [CXCR1]; CXCR2
* CXCL6 -> 101085650 [CXCR1]; CXCR2
* CXCL8/101093854 [IL8] -> 101085650 [CXCR1]; CXCR2
* IL2 -> the complex of IL2RG + IL2RB + IL2RA; the complex of IL2RG + IL2RB
* IL4 -> the complex of IL4R + IL2RG
* IL7 -> the complex of IL7R + IL2RG
* IL11 -> the complex of IL11RA + IL6ST
* IL12A/IL12B -> the complex of IL12RB2 + IL12RB1
* IL23A -> the complex of IL12RB1 + IL23R
* IFNB1 -> the complex of IFNAR2 + IFNAR1
* IFNW1 group (IFNW1, IFNW8, IFNW11, IFNW12, 101088699 [IFNW]) -> the complex of IFNAR2 + IFNAR1
* IFNK -> the complex of IFNAR2 + IFNAR1
* IFNE -> the complex of IFNAR2 + IFNAR1
* IFNG -> the complex of IFNGR2 + IFNGR1
* LTA -> TNFRSF1A; TNFRSF1B; LTBR; TNFRSF14
* LTB -> LTBR
* TNFSF14 -> LTBR; TNFRSF14; TNFRSF6B
* FASLG -> TNFRSF6B; FAS
* TGFB1 is linked to the complex of TGFBR1 + TGFBR2 (relation type not given)
* TGFB2 is linked to the complex of TGFBR1 + TGFBR2 (relation type not given)
* TGFB3 is linked to the complex of TGFBR1 + TGFBR2 and the complex of ACVRL1 + TGFBR2 (relation type not given)
* GDF15 is linked to TGFBR2 (relation type not given)
* BMP2 -> the complex of BMPR1A + ACVR2A; the complex of BMPR1A + ACVR2B; the complex of BMPR1A + BMPR2; the complex of ACVR2A + BMPR1B; the complex of BMPR1B + ACVR2B; the complex of BMPR2 + BMPR1B
* BMP4 -> the complex of BMPR1A + ACVR2A; the complex of BMPR1A + ACVR2B; the complex of BMPR1A + BMPR2; the complex of ACVR2A + BMPR1B; the complex of BMPR1B + ACVR2B; the complex of BMPR2 + BMPR1B
* GDF5 -> the complex of BMPR1A + ACVR2A; the complex of BMPR1A + ACVR2B; the complex of BMPR1A + BMPR2; the complex of ACVR2A + BMPR1B; the complex of BMPR1B + ACVR2B; the complex of BMPR2 + BMPR1B
* GDF6 -> the complex of BMPR1A + ACVR2A; the complex of BMPR1A + ACVR2B; the complex of BMPR1A + BMPR2; the complex of ACVR2A + BMPR1B; the complex of BMPR1B + ACVR2B; the complex of BMPR2 + BMPR1B
* CCL17 -> CCR4
* CCL22 -> CCR4
* CCL5 -> CCR4; CCR5; CCR3; CCR1
* PPBP -> CXCR2
* 101094096 [PF4] -> CXCR3
* CXCL9 -> CXCR3
* CXCL10 -> CXCR3
* CXCL11 -> CXCR3
* IL9 -> the complex of IL9R + IL2RG
* IL15 -> the complex of IL15RA + IL2RG + IL2RB
* IL21 -> the complex of IL21R + IL2RG
* IL27/EBI3 -> the complex of IL27RA + IL6ST
* IL31 -> the complex of IL31RA + OSMR
* IL1A -> the complex of IL1RAP + IL1R1; IL1R2
* IL1B -> the complex of IL1RAP + IL1R1; IL1R2
* IL1RN -> IL1R2
* IL1RN -| the complex of IL1RAP + IL1R1
* IL36RN -> the complex of IL1RAP + IL36R
* TNFSF15 -> TNFRSF6B; TNFRSF25
* TNFSF10 -> 105261012 [TNFRSF10A_B]
* GDF2 is linked to the complex of ACVRL1 + ACVR2A and the complex of ACVRL1 + BMPR2 (relation type not given)
* BMP10 is linked to the complex of ACVRL1 + ACVR2A and the complex of ACVRL1 + BMPR2 (relation type not given)
* INHA is linked to ACVR2A and ACVR2B (relation type not given)
* BMP3 is linked to ACVR2B (relation type not given)
* GDF7 -> the complex of BMPR1A + ACVR2A; the complex of BMPR1A + ACVR2B; the complex of BMPR1A + BMPR2; the complex of ACVR2A + BMPR1B; the complex of BMPR1B + ACVR2B; the complex of BMPR2 + BMPR1B
* BMP15 -> the complex of BMPR2 + BMPR1B
* 100302540 [CCL3]/101081091 [CCL3] -> CCR1
* CCL8 -> CCR5; ACKR4; CCR2; CCR1
* CCL14 -> CCR1
* CXCL13 -> CXCR3; CXCR5
* CXCL12 -> CXCR4; ACKR3
* CXCL16 -> CXCR6
* TSLP -> the complex of CRLF2 + IL7R
* 111560806 [IL3] -> the complex of IL3RA + CSF2RB
* CLCF1 -> the complex of CNTFR + LIFR + IL6ST
* CNTF -> the complex of CNTFR + LIFR + IL6ST
* CTF2/101083642 [CTF1] -> the complex of LIFR + IL6ST
* LIF -> the complex of LIFR + IL6ST
* IL36G -> the complex of IL1RAP + IL36R
* IL38 -> the complex of IL1RAP + IL36R
* IL18 -> the complex of IL18RAP + IL18R1
* EDA -> EDAR
* EDA -> EDA2R
* NGF -> NGFR
* GDF10 is linked to the complex of ACVR1B + ACVR2A (relation type not given)
* GDF11 is linked to the complex of TGFBR1 + ACVR2A, the complex of TGFBR1 + ACVR2B, the complex of ACVR1B + ACVR2A and the complex of ACVR1B + ACVR2B (relation type not given)
* CCL16 -> CCR1
* 101086516 [CCL15_23] -> CCR1
* 101086516 [CCL15_23] -> CCR3
* 101099760 [CCL13] -> CCR1; CCR3; ACKR4; CCR2
* IL5 -> the complex of IL5RA + CSF2RB
* CSF2 -> the complex of CSF2RB + CSF2RA/102901718 [CSF2RA]
* IL4 -> IL4R; the complex of IL13RA1 + IL4R; the complex of IL4R + IL13RA2
* OSM -> the complex of LIFR + IL6ST
* OSM -> the complex of OSMR + IL6ST
* IL17A -> the complex of IL17RA + IL17RC
* IL33 -> the complex of IL33R + IL1RAP
* TNFSF11 -> TNFRSF11B; TNFRSF11A
* 101098755 [TNFSF12] -> TNFRSF12A
* CD70 -> CD27
* TNFSF8 -> TNFRSF8
* INHBA is linked to the complex of ACVR1B + ACVR2A and the complex of ACVR1B + ACVR2B (relation type not given)
* INHBB is linked to the complex of ACVR1B + ACVR2A, the complex of ACVR1B + ACVR2B, the complex of ACVR1C + ACVR2A and the complex of ACVR1C + ACVR2B (relation type not given)
* GDF1 is linked to the complex of ACVR1B + ACVR2A, the complex of ACVR1B + ACVR2B, the complex of ACVR1C + ACVR2A and the complex of ACVR1C + ACVR2B (relation type not given)
* GDF3 is linked to the complex of ACVR1B + ACVR2A, the complex of ACVR1B + ACVR2B, the complex of ACVR1C + ACVR2A and the complex of ACVR1C + ACVR2B (relation type not given)
* NODAL is linked to the complex of ACVR1B + ACVR2A, the complex of ACVR1B + ACVR2B, the complex of ACVR1C + ACVR2A and the complex of ACVR1C + ACVR2B (relation type not given)
* MSTN -> the complex of TGFBR1 + ACVR2B; the complex of ACVR1B + ACVR2B
* BMP5 -> the complex of ACVR2A + ACVR1; the complex of ACVR1 + ACVR2B; the complex of BMPR2 + ACVR1; the complex of BMPR1A + ACVR2A; the complex of BMPR1A + ACVR2B; the complex of BMPR1A + BMPR2; the complex of BMPR1B + ACVR2A; the complex of BMPR1B + ACVR2B; the complex of BMPR2 + BMPR1B
* BMP6 -> the complex of ACVR2A + ACVR1; the complex of ACVR1 + ACVR2B; the complex of BMPR2 + ACVR1; the complex of BMPR1A + ACVR2A; the complex of BMPR1A + ACVR2B; the complex of BMPR1A + BMPR2; the complex of BMPR1B + ACVR2A; the complex of BMPR1B + ACVR2B; the complex of BMPR2 + BMPR1B
* BMP7 -> the complex of ACVR2A + ACVR1; the complex of ACVR1 + ACVR2B; the complex of BMPR2 + ACVR1; the complex of BMPR1A + ACVR2A; the complex of BMPR1A + ACVR2B; the complex of BMPR1A + BMPR2; the complex of BMPR1B + ACVR2A; the complex of BMPR1B + ACVR2B; the complex of BMPR2 + BMPR1B
* BMP8A/BMP8B -> the complex of ACVR2A + ACVR1; the complex of ACVR1 + ACVR2B; the complex of BMPR2 + ACVR1; the complex of BMPR1A + ACVR2A; the complex of BMPR1A + ACVR2B; the complex of BMPR1A + BMPR2; the complex of BMPR1B + ACVR2A; the complex of BMPR1B + ACVR2B; the complex of BMPR2 + BMPR1B
* 101096931 [CCL7] -> CCR1; CCR3; CCR2
* MCP-1 -> CCR2
* CCL24 -> CCR3
* CCL26 -> CCR3
* 101081599 [XCL] -> XCR1
* IL13 -> the complex of IL13RA1 + IL4R; the complex of IL4R + IL13RA2; IL13RA1; IL13RA2
* IL10 -> the complex of IL10RB + IL10RA
* IL19 -> the complex of IL20RA + IL20RB
* IL17F -> the complex of IL17RA + IL17RC
* IL17B -> IL17RB
* IL17C -> IL17RE
* CD40LG -> CD40
* TNFSF9 -> TNFRSF9
* TNFSF4 -> TNFRSF4
* TNFSF18 -> TNFRSF18
* GDF9 is linked to the complex of ACVR1B + BMPR2 (relation type not given)
* CCL27/109493846 [CCL27] -> CCR2; CCR3; CCR10
* CCL28 -> CCR3; CCR10
* CCL20 -> CCR6
* CX3CL1 -> CX3CR1
* EPO -> EPOR
* GH1 -> GHR
* PRL -> PRLR
* THPO -> MPL
* IL20 -> the complex of IL20RA + IL20RB; the complex of IL22RA1 + IL20RB
* IL24 -> the complex of IL20RA + IL20RB; the complex of IL22RA1 + IL20RB
* IL22 -> the complex of IL10RB + IL22RA1
* IL26 -> the complex of IL20RA + IL10RB
* IL25 -> the complex of IL17RB + IL17RA
* IL16 -> CD4
* TNFSF13 -> TNFRSF17; TNFRSF13B
* TNFSF13B -> TNFRSF17; TNFRSF13B; TNFRSF13C
* AMH is linked to the complex of ACVR1 + AMHR2 and the complex of BMPR1A + AMHR2 (relation type not given)
* CSF3 -> CSF3R
* LEP -> LEPR
* 101091743 [IFNL2_3] -> the complex of IL10RB + IFNLR1
* IFNL1/IL-29 -> the complex of IL10RB + IFNLR1
* IL34 -> CSF1R
* CSF1 -> CSF1R

## Genes
* CCR2 (100049057): C-C chemokine receptor type 2 [K04177]
* MCP-1 (100127112): C-C motif chemokine 2 [K14624]
* NGF (100144611): beta-nerve growth factor [K02582]
* TNFSF10 (100174789): tumor necrosis factor ligand superfamily member 10 [K04721]
* CCR1 (100191004): C-C chemokine receptor type 1 [K04176]
* CCR3 (100191005): C-C chemokine receptor type 3 [K04178]
* BMP2 (100301987): bone morphogenetic protein 2 [K21283]
* THPO (100302539): thrombopoietin precursor [K06854]
* 100302540: chemokine (C-C motif) ligand 3-like precursor [K05408]
* 100302541: chemokine (C-C motif) ligand 4-like precursor [K12964]
* BMP15 (100306941): bone morphogenetic protein 15 precursor [K05498]
* GDF9 (100306942): growth/differentiation factor 9 precursor [K22673]
* TNFSF13 (100328582): tumor necrosis factor ligand superfamily member 13 [K05475]
* AMH (101080263): muellerian-inhibiting factor [K04665]
* TNFRSF1B (101080392): tumor necrosis factor receptor superfamily member 1B [K05141]
* IL17RB (101080437): interleukin-17 receptor B isoform X1 [K05165]
* IL33R (101080448): interleukin-1 receptor-like 1 isoform X1 [K05171]
* IL1R1 (101080705): interleukin-1 receptor type 1 isoform X1 [K04386]
* ACKR3 (101080817): atypical chemokine receptor 3 isoform X3 [K04304]
* IL1R2 (101080961): interleukin-1 receptor type 2 isoform X2 [K04387]
* 101081091: C-C motif chemokine 3-like [K05408]
* LTBR (101081146): LOW QUALITY PROTEIN: tumor necrosis factor receptor superfamily member 3 [K03159]
* IL20RB (101081159): interleukin-20 receptor subunit beta isoform X1 [K05137]
* MSTN (101081322): growth/differentiation factor 8 [K05497]
* EPOR (101081364): LOW QUALITY PROTEIN: erythropoietin receptor [K05079]
* 101081371: interferon alpha-like [K05414]
* IL36G (101081377): interleukin-36 gamma isoform X1 [K05487]
* GDF5 (101081533): growth/differentiation factor 5 isoform X1 [K04664]
* 101081599: C motif chemokine [K05507]
* IL15RA (101082243): interleukin-15 receptor subunit alpha isoform X1 [K05074]
* BMPR1B (101082489): bone morphogenetic protein receptor type-1B isoform X3 [K13578; EC 2.7.11.30]
* CCR9 (101083247): C-C chemokine receptor type 9 [K04184]
* TNFRSF18 (101083251): tumor necrosis factor receptor superfamily member 18 isoform X1 [K05154]
* CTF2 (101083389): cardiotrophin-2 [K24382]
* CXCR6 (101083494): C-X-C chemokine receptor type 6 [K04191]
* 101083642: cardiotrophin-1 [K05422]
* CNTFR (101083719): ciliary neurotrophic factor receptor subunit alpha isoform X1 [K05059]
* CCR7 (101084327): C-C chemokine receptor type 7 [K04182]
* IL7 (101084597): interleukin-7 isoform X1 [K05431]
* INHBB (101084643): inhibin beta B chain [K22687]
* CX3CL1 (101084670): fractalkine isoform X1 [K05508]
* IL13 (101084678): interleukin-13 isoform X2 [K05435]
* EDA2R (101084857): LOW QUALITY PROTEIN: tumor necrosis factor receptor superfamily member 27 [K05163]
* IL18RAP (101084868): interleukin-18 receptor accessory protein isoform X1 [K05174]
* LTA (101084961): lymphotoxin-alpha [K05468]
* IL11 (101085086): interleukin-11 isoform X2 [K05417]
* IL36R (101085113): interleukin-1 receptor-like 2 isoform X4 [K05172]
* LTB (101085208): lymphotoxin-beta isoform X1 [K03157]
* CD40 (101085363): tumor necrosis factor receptor superfamily member 5 isoform X1 [K03160]
* CXCR2 (101085396): C-X-C chemokine receptor type 2 [K05050]
* LEPR (101085646): LOW QUALITY PROTEIN: leptin receptor [K05062]
* 101085650: C-X-C chemokine receptor type 2 [K04175]
* IL6R (101085689): interleukin-6 receptor subunit alpha isoform X1 [K05055]
* TSLP (101085857): thymic stromal lymphopoietin [K05436]
* AMHR2 (101085902): anti-Muellerian hormone type-2 receptor isoform X1 [K04672; EC 2.7.11.30]
* IL11RA (101085930): interleukin-11 receptor subunit alpha isoform X5 [K05056]
* CCL14 (101086016): C-C motif chemokine 14 [K21092]
* CXCL17 (101086020): C-X-C motif chemokine 17 [K22627]
* ACVR2B (101086087): activin receptor type-2B isoform X1 [K13596; EC 2.7.11.30]
* IL17B (101086204): interleukin-17B isoform X2 [K05490]
* CCL24 (101086275): C-C motif chemokine 24 [K21097]
* RELL1 (101086306): RELT-like protein 1 isoform X2 [K26541]
* CCL27 (101086511): C-C motif chemokine 27 [K16598]
* 101086516: C-C motif chemokine 15/23 [K05511]
* CCL26 (101086525): C-C motif chemokine 26 [K21096]
* IL20RA (101086565): interleukin-20 receptor subunit alpha isoform X1 [K05136]
* TNFRSF17 (101086618): tumor necrosis factor receptor superfamily member 17 isoform X2 [K05153]
* GDF15 (101086633): growth/differentiation factor 15 [K05504]
* IFNE (101086758): interferon epsilon [K05442]
* IFNGR1 (101086811): interferon gamma receptor 1 [K05132]
* CCL19 (101087015): C-C motif chemokine 19 [K05512]
* TNFSF9 (101087207): tumor necrosis factor ligand superfamily member 9 [K05472]
* GDF2 (101087270): growth/differentiation factor 2 [K05503]
* CCL21 (101087275): C-C motif chemokine 21 [K16062]
* IL21 (101087399): interleukin-21 [K05434]
* CD70 (101087455): CD70 antigen isoform X1 [K05470]
* GDF10 (101087525): growth/differentiation factor 10 isoform X2 [K22674]
* IL10RA (101087601): interleukin-10 receptor subunit alpha isoform X1 [K05134]
* IL23R (101087763): LOW QUALITY PROTEIN: interleukin-23 receptor [K05065]
* CXCL14 (101087962): C-X-C motif chemokine 14 [K10033]
* IL12RB2 (101088012): interleukin-12 receptor subunit beta-2 isoform X1 [K05064]
* 101088440: interferon alpha-2-like [K05414]
* IL9 (101088458): interleukin-9 [K05432]
* TNFSF13B (101088640): tumor necrosis factor ligand superfamily member 13B [K05476]
* 101088699: LOW QUALITY PROTEIN: interferon omega-1-like [K05440]
* ACKR4 (101088872): atypical chemokine receptor 4 [K04186]
* CCL20 (101089032): C-C motif chemokine 20 isoform X1 [K14625]
* TNFRSF13B (101089305): tumor necrosis factor receptor superfamily member 13B isoform X1 [K05150]
* BMP8A (101089375): LOW QUALITY PROTEIN: bone morphogenetic protein 8A [K16622]
* BMPR1A (101089548): bone morphogenetic protein receptor type-1A [K04673; EC 2.7.11.30]
* CSF3R (101089787): granulocyte colony-stimulating factor receptor isoform X1 [K05061]
* IL6ST (101089832): interleukin-6 receptor subunit beta isoform X1 [K05060]
* TNFRSF14 (101089877): tumor necrosis factor receptor superfamily member 14 isoform X1 [K05152]
* IL27RA (101089988): LOW QUALITY PROTEIN: interleukin-27 receptor subunit alpha [K19598]
* IL10RB (101090038): interleukin-10 receptor subunit beta [K05135]
* IL2RG (101090239): cytokine receptor common subunit gamma [K05070]
* IFNAR2 (101090285): interferon alpha/beta receptor 2 [K05131]
* LIF (101090296): leukemia inhibitory factor [K05419]
* TNFRSF13C (101090370): tumor necrosis factor receptor superfamily member 13C isoform X1 [K05151]
* IL19 (101090582): interleukin-19 [K05444]
* TNFRSF21 (101090616): tumor necrosis factor receptor superfamily member 21 [K05157]
* TNFRSF11A (101090651): tumor necrosis factor receptor superfamily member 11A [K05147]
* GDF11 (101090704): growth/differentiation factor 11 [K22679]
* TNFRSF25 (101090784): tumor necrosis factor receptor superfamily member 25 isoform X1 [K05160]
* ACVR1C (101091037): activin receptor type-1C [K13568; EC 2.7.11.30]
* ACVR1 (101091298): activin receptor type-1 [K04675; EC 2.7.11.30]
* CCL22 (101091326): C-C motif chemokine 22 [K21095]
* IL13RA1 (101091351): interleukin-13 receptor subunit alpha-1 [K05076]
* CSF1 (101091467): macrophage colony-stimulating factor 1 isoform X1 [K05453]
* IFNL1 (101091490): interferon lambda-1 isoform X2 [K05447]
* CD27 (101091633): CD27 antigen isoform X1 [K05144]
* CSF2RB (101091636): cytokine receptor common subunit beta [K04738]
* TGFBR2 (101091725): TGF-beta receptor type-2 [K04388; EC 2.7.11.30]
* 101091743: LOW QUALITY PROTEIN: interferon lambda-3-like [K22669]
* TNFSF18 (101091748): tumor necrosis factor ligand superfamily member 18 [K05479]
* CCL28 (101091759): C-C motif chemokine 28 [K05513]
* IL17RE (101091853): interleukin-17 receptor E isoform X1 [K05168]
* IL17RC (101092091): interleukin-17 receptor C isoform X5 [K05166]
* INHBC (101092197): inhibin beta C chain [K22688]
* IFNGR2 (101092286): interferon gamma receptor 2 isoform X1 [K05133]
* CCR10 (101092409): C-C chemokine receptor type 10 [K04185]
* INHBE (101092447): inhibin beta E chain [K22689]
* CXCR5 (101092459): C-X-C chemokine receptor type 5 [K04190]
* IFNAR1 (101092535): interferon alpha/beta receptor 1 [K05130]
* IFNK (101092553): interferon kappa [K05441]
* IL2RB (101092622): interleukin-2 receptor subunit beta isoform X1 [K05069]
* IL17D (101093070): interleukin-17D [K05492]
* IL12RB1 (101093085): LOW QUALITY PROTEIN: interleukin-12 receptor subunit beta-1 [K05063]
* BMP3 (101093182): bone morphogenetic protein 3 [K05496]
* GHR (101093244): growth hormone receptor isoform X1 [K05080]
* CXCL16 (101093310): C-X-C motif chemokine 16 [K10035]
* IL33 (101093403): interleukin-33 isoform X3 [K12967]
* TGFB2 (101093414): transforming growth factor beta-2 isoform X2 [K13376]
* IL27 (101093822): interleukin-27 subunit alpha isoform X2 [K22629]
* 101093854: interleukin-8-like [K10030]
* TGFBR1 (101094057): TGF-beta receptor type-1 isoform X1 [K04674; EC 2.7.11.30]
* 101094096: platelet factor 4-like [K05407]
* IL1RAP (101094125): LOW QUALITY PROTEIN: interleukin-1 receptor accessory protein [K04723]
* CSF2 (101094153): granulocyte-macrophage colony-stimulating factor precursor [K05427]
* BMP7 (101094168): LOW QUALITY PROTEIN: bone morphogenetic protein 7 [K16621]
* PPBP (101094344): platelet basic protein [K10029]
* OSM (101094379): oncostatin-M isoform X1 [K05418]
* IL34 (101094391): interleukin-34 isoform X2 [K22633]
* CXCR3 (101094573): C-X-C chemokine receptor type 3 [K04188]
* CXCL6 (101094593): C-X-C motif chemokine 6 [K05506]
* IL26 (101094939): interleukin-26 [K05446]
* IL22 (101095184): interleukin-22 [K05445]
* TNFRSF19 (101095303): tumor necrosis factor receptor superfamily member 19 isoform X3 [K05155]
* IL17A (101095339): interleukin-17A [K05489]
* IL17RA (101095588): interleukin-17 receptor A isoform X1 [K05164]
* IL25 (101095746): interleukin-25 isoform X1 [K05493]
* IL17F (101095826): interleukin-17F [K05494]
* IL24 (101095874): interleukin-24 [K22668]
* IL31RA (101095878): interleukin-31 receptor subunit alpha isoform X1 [K22630]
* IL21R (101096026): interleukin-21 receptor [K05075]
* IL20 (101096130): interleukin-20 [K22667]
* IL4R (101096277): interleukin-4 receptor subunit alpha [K05071]
* GDF1 (101096297): embryonic growth/differentiation factor 1 [K05495]
* BMPR2 (101096338): bone morphogenetic protein receptor type-2 [K04671; EC 2.7.11.30]
* OSMR (101096447): oncostatin-M-specific receptor subunit beta isoform X1 [K05057]
* TNFSF14 (101096542): tumor necrosis factor ligand superfamily member 14 [K05477]
* TNFRSF9 (101096582): tumor necrosis factor receptor superfamily member 9 [K05146]
* EDAR (101096644): tumor necrosis factor receptor superfamily member EDAR isoform X2 [K05162]
* NODAL (101096673): nodal homolog [K04666]
* IL1RN (101096719): interleukin 1 receptor antagonist [K05481]
* TNFRSF11B (101096878): tumor necrosis factor receptor superfamily member 11B isoform X1 [K05148]
* CXCL13 (101096888): C-X-C motif chemokine 13 [K10032]
* 101096931: C-C motif chemokine 7 [K05509]
* IL38 (101096973): interleukin-1 family member 10 isoform X2 [K05488]
* MPL (101097002): thrombopoietin receptor isoform X3 [K05082]
* CCL8 (101097189): C-C motif chemokine 8 [K16596]
* LIFR (101097206): leukemia inhibitory factor receptor [K05058]
* IL36RN (101097230): interleukin 36 receptor antagonist protein [K05483]
* GDF3 (101097251): growth/differentiation factor 3 [K22672]
* BMP5 (101097318): bone morphogenetic protein 5 [K04663]
* ACVRL1 (101097406): serine/threonine-protein kinase receptor R3 isoform X1 [K13594; EC 2.7.11.30]
* IL17C (101097443): interleukin-17C [K05491]
* IFNLR1 (101097499): interferon lambda receptor 1 [K05140]
* CNTF (101097592): ciliary neurotrophic factor [K05420]
* ACVR1B (101097654): activin receptor type-1B isoform X1 [K13567; EC 2.7.11.30]
* ACVR2A (101097750): activin receptor type-2A isoform X2 [K04670; EC 2.7.11.30]
* INHA (101098000): inhibin alpha chain [K05500]
* TNFRSF12A (101098186): tumor necrosis factor receptor superfamily member 12A [K05149]
* IL9R (101098275): interleukin-9 receptor isoform X1 [K05073]
* TGFB3 (101098469): transforming growth factor beta-3 isoform X1 [K13377]
* 101098755: tumor necrosis factor ligand superfamily member 12 [K05474]
* RELT (101098820): tumor necrosis factor receptor superfamily member 19L isoform X2 [K05156]
* BMP6 (101098870): bone morphogenetic protein 6 [K16620]
* IL5RA (101099031): interleukin-5 receptor subunit alpha isoform X1 [K05067]
* TNFSF15 (101099505): tumor necrosis factor ligand superfamily member 15 [K05478]
* CCR8 (101099650): C-C chemokine receptor type 8 [K04183]
* TNFSF8 (101099756): tumor necrosis factor ligand superfamily member 8 [K05471]
* 101099760: C-C motif chemokine 13 [K16595]
* CXCL11 (101099880): C-X-C motif chemokine 11 [K12672]
* CX3CR1 (101099898): CX3C chemokine receptor 1 isoform X3 [K04192]
* CCL1 (101100011): C-C motif chemokine 1 [K05514]
* IL13RA2 (101100114): interleukin-13 receptor subunit alpha-2 isoform X1 [K05077]
* CXCL10 (101100131): C-X-C motif chemokine 10 [K12671]
* EDA (101100283): ectodysplasin-A isoform X1 [K05480]
* CCR6 (101100307): C-C chemokine receptor type 6 isoform X2 [K04181]
* BMP4 (101100311): bone morphogenetic protein 4 isoform X2 [K04662]
* CRLF2 (101100367): cytokine receptor-like factor 2 [K05078]
* CXCL9 (101100388): C-X-C motif chemokine 9 isoform X1 [K05416]
* CSF2RA (101100621): granulocyte-macrophage colony-stimulating factor receptor subunit alpha isoform X1 [K05066]
* IL7R (101100697): interleukin-7 receptor subunit alpha [K05072]
* IL22RA1 (101100741): interleukin-22 receptor subunit alpha-1 [K05138]
* EBI3 (101101032): interleukin-27 subunit beta isoform X1 [K24476]
* RELL2 (101101188): RELT-like protein 2 [K26541]
* CLCF1 (101101338): cardiotrophin-like cytokine factor 1 isoform X4 [K05421]
* PRLR (101101444): prolactin receptor [K05081]
* NGFR (101101519): LOW QUALITY PROTEIN: tumor necrosis factor receptor superfamily member 16 [K02583]
* TNFRSF8 (101101575): tumor necrosis factor receptor superfamily member 8 isoform X1 [K05145]
* TNFRSF6B (102899242): tumor necrosis factor receptor superfamily member 6B [K05143]
* CCL25 (102899861): C-C motif chemokine 25 isoform X2 [K13072]
* CCR4 (102900629): C-C chemokine receptor type 4 [K04179]
* 102901432: growth-regulated protein homolog gamma-like [K05505]
* BMP8B (102901566): bone morphogenetic protein 8B isoform X1 [K16622]
* 102901718: granulocyte-macrophage colony-stimulating factor receptor subunit alpha-like [K05066]
* CCL16 (102902542): C-C motif chemokine 16 isoform X1 [K21093]
* IFNW1 (105259601): LOW QUALITY PROTEIN: interferon omega-1-like [K05440]
* 105261012: tumor necrosis factor receptor superfamily member 1A-like isoform X2 [K04722]
* IL31 (105261056): interleukin-31 [K22631]
* IL3RA (105261394): interleukin-3 receptor subunit alpha isoform X1 [K04737]
* 109493846: C-C motif chemokine 27 [K16598]
* IL32 (111556201): interleukin-32 isoform X1 [K22632]
* 111557596: interferon alpha-like [K05414]
* XCR1 (111558429): chemokine XC receptor 1 [K04193]
* GDF6 (111558542): growth/differentiation factor 6 [K20012]
* BMP10 (111559830): bone morphogenetic protein 10 [K22670]
* GDF7 (111559870): growth/differentiation factor 7 [K20013]
* 111560177: growth-regulated protein homolog gamma-like [K05505]
* 111560178: C-X-C motif chemokine 1/2/3 [K05505]
* 111560806: interleukin-3-like [K04736]
* IFNN (123381775): interferon alpha [K05414]
* IFNA8 (493648): interferon alpha-8 precursor [K05414]
* IFNA7 (493653): interferon alpha precursor [K05414]
* TNFRSF4 (493665): tumor necrosis factor receptor superfamily member 4 precursor [K05142]
* CXCR4 (493676): C-X-C chemokine receptor type 4 [K04189]
* IL15 (493682): interleukin-15 precursor [K05433]
* IL10 (493683): interleukin-10 precursor [K05443]
* IL6 (493687): interleukin-6 precursor [K05405]
* IL18 (493688): interleukin-18 [K05482]
* CCL5 (493689): C-C motif chemokine 5 precursor [K12499]
* CSF3 (493700): granulocyte colony-stimulating factor precursor [K05423]
* CSF1R (493706): macrophage colony-stimulating factor 1 receptor precursor [K05090; EC 2.7.10.1]
* IL12A (493741): interleukin-12 subunit alpha precursor [K05406]
* TNF (493755): tumor necrosis factor precursor [K03156]
* CCR5 (493769): C-C chemokine receptor type 5 [K04180]
* CD4 (493775): T-cell surface glycoprotein CD4 precursor [K06454]
* EPO (493801): erythropoietin precursor [K05437]
* IL5 (493803): interleukin-5 precursor [K05428]
* CXCL12 (493806): stromal cell-derived factor 1 precursor [K10031]
* CCL17 (493832): C-C motif chemokine 17 precursor [K21083]
* CXCL8 (493836): interleukin-8 precursor [K10030]
* LEP (493838): leptin precursor [K05424]
* IFNA5 (493840): LOW QUALITY PROTEIN: interferon alpha-5 [K05414]
* IFNB1 (493849): interferon beta precursor [K05415]
* CD40LG (493850): CD40 ligand [K03161]
* INHBA (493853): inhibin beta A chain precursor [K04667]
* FAS (493881): tumor necrosis factor receptor superfamily member 6 precursor [K04390]
* IL16 (493882): pro-interleukin-16 isoform X1 [K22628]
* GH1 (493931): somatotropin precursor [K05438]
* IL18R1 (493938): interleukin-18 receptor 1 precursor [K05173]
* IL1A (493944): interleukin-1 alpha precursor [K04383]
* FASLG (493945): tumor necrosis factor ligand superfamily member 6 [K04389]
* IL2RA (493953): interleukin-2 receptor subunit alpha precursor [K05068]
* TNFRSF1A (493957): tumor necrosis factor receptor superfamily member 1A precursor [K03158]
* IFNG (493965): interferon gamma precursor [K04687]
* IL23A (654423): interleukin-23 subunit alpha [K05426]
* IL-29 (692347): interleukin 29 precursor [K05447]
* TNFSF11 (724036): tumor necrosis factor ligand superfamily member 11 [K05473]
* IL2 (751114): interleukin-2 precursor [K05429]
* IL4 (751514): interleukin-4 precursor [K05430]
* PRL (751517): prolactin precursor [K05439]
* IFNW8 (751853): interferon omega 8 precursor [K05440]
* IFNW11 (751856): LOW QUALITY PROTEIN: interferon omega 11 [K05440]
* IFNW12 (751857): interferon omega 12 precursor [K05440]
* TGFB1 (768263): transforming growth factor beta-1 isoform X2 [K13375]
* IL12B (768273): interleukin-12 subunit beta precursor [K05425]
* IL1B (768274): interleukin-1 beta precursor [K04519]
* TNFSF4 (790947): tumor necrosis factor ligand superfamily member 4 [K05469]

## References
* Turner MD et al. Cytokines and chemokines: At the crossroads of cell signalling and inflammatory disease. Biochim Biophys Acta 1843:2563-2582 (2014) doi:10.1016/j.bbamcr.2014.05.014
* Brocker C et al. Evolutionary divergence and functions of the human interleukin (IL) gene family. Hum Genomics 5:30-55 (2010) doi:10.1186/1479-7364-5-1-30
* Akdis M et al. Interleukins (from IL-1 to IL-38), interferons, transforming growth factor beta, and TNF-alpha: Receptors, functions, and roles in diseases. J Allergy Clin Immunol 138:984-1010 (2016) doi:10.1016/j.jaci.2016.06.033
* Boulanger MJ and Garcia KC. Shared cytokine signaling receptors: structural insights from the gp130 system. Adv Protein Chem 68:107-46 (2004) doi:10.1016/S0065-3233(04)68004-1
* Allan SM et al. Interleukin-1 and neuronal injury. Nat Rev Immunol 5:629-40 (2005) doi:10.1038/nri1664
* Lopetuso LR et al. Opposing Functions of Classic and Novel IL-1 Family Members in Gut Health and Disease. Front Immunol 4:181 (2013) doi:10.3389/fimmu.2013.00181
* Iwakura Y et al. Functional specialization of interleukin-17 family members. Immunity 34:149-62 (2011) doi:10.1016/j.immuni.2011.02.012
* Fischer P and Hilfiker-Kleiner D. Survival pathways in hypertrophy and heart failure: the gp130-STAT3 axis. Basic Res Cardiol 102:279-97 (2007) doi:10.1007/s00395-007-0658-z
* Richards CD. The enigmatic cytokine oncostatin m and roles in disease. ISRN Inflamm 2013:512103 (2013) doi:10.1155/2013/512103
* Zhang Q et al. Structures and biological functions of IL-31 and IL-31 receptors. Cytokine Growth Factor Rev 19:347-56 (2008) doi:10.1016/j.cytogfr.2008.08.003
* Meenhuis A et al. The deubiquitinating enzyme DUB2A enhances CSF3 signalling by attenuating lysosomal routing of the CSF3 receptor. Biochem J 434:343-51 (2011) doi:10.1042/BJ20101628
* de Weerd NA and Nguyen T. The interferons and their receptors--distribution and regulation. Immunol Cell Biol 90:483-91 (2012) doi:10.1038/icb.2012.9
* Aggarwal BB. Signalling pathways of the TNF superfamily: a double-edged sword. Nat Rev Immunol 3:745-56 (2003) doi:10.1038/nri1184
* Ashkenazi A. Targeting death and decoy receptors of the tumour-necrosis factor superfamily. Nat Rev Cancer 2:420-30 (2002) doi:10.1038/nrc821
* Seeger P et al. The TGF-beta superfamily in dendritic cell biology. Cytokine Growth Factor Rev 26:647-57 (2015) doi:10.1016/j.cytogfr.2015.06.002
* Wakefield LM and Hill CS. Beyond TGFbeta: roles of other TGFbeta superfamily members in cancer. Nat Rev Cancer 13:328-41 (2013) doi:10.1038/nrc3500
* Mueller TD and Nickel J. Promiscuity and specificity in BMP receptor activation. FEBS Lett 586:1846-59 (2012) doi:10.1016/j.febslet.2012.02.043
